Pathway: Lysosome - Embiotoca jacksoni (black perch)
KEGG pathway eja04142
Organism: Embiotoca jacksoni (black perch) (Eukaryotes > Animals > Fishes > other Teleostei)
Genes are placed on KEGG's reference pathway by orthology. The organism may not use every step.
Class: Cellular Processes > Transport and catabolism

## Genes
- pikfyve (138215330): (RefSeq) 1-phosphatidylinositol 3-phosphate 5-kinase isoform X1 [K00921; EC 2.7.1.150]
- lipf (138204554): (RefSeq) gastric triacylglycerol lipase [K01052; EC 3.1.1.13]
- ppt1 (138214282): (RefSeq) palmitoyl-protein thioesterase 1 isoform X1 [K01074; EC 3.1.2.22]
- ppt2b (138214505): (RefSeq) lysosomal thioesterase PPT2 [K01074; EC 3.1.2.22]
- 138214552: lysosomal thioesterase PPT2-A-like [K01074; EC 3.1.2.22]
- nagpa (138193192): (RefSeq) N-acetylglucosamine-1-phosphodiester alpha-N-acetylglucosaminidase [K01125; EC 3.1.4.45]
- galns (138212964): (RefSeq) N-acetylgalactosamine-6-sulfatase isoform X1 [K01132; EC 3.1.6.4]
- arsa (138206717): (RefSeq) arylsulfatase A [K01134; EC 3.1.6.8]
- arsb (138207533): (RefSeq) arylsulfatase B [K01135; EC 3.1.6.12]
- ids (138211647): (RefSeq) iduronate 2-sulfatase isoform X1 [K01136; EC 3.1.6.13]
- gnsa (138192441): (RefSeq) N-acetylglucosamine-6-sulfatase [K01137; EC 3.1.6.14]
- gnsb (138208382): (RefSeq) glucosamine (N-acetyl)-6-sulfatase (Sanfilippo disease IIID), b [K01137; EC 3.1.6.14]
- 138198541: deoxyribonuclease-2-alpha-like [K01158; EC 3.1.22.1]
- dnase2b (138198542): (RefSeq) deoxyribonuclease-2-beta [K01158; EC 3.1.22.1]
- dnase2 (138213953): (RefSeq) deoxyribonuclease-2-alpha isoform X1 [K01158; EC 3.1.22.1]
- neu1 (138214892): (RefSeq) sialidase-1 [K01186; EC 3.2.1.18]
- gla (138210965): (RefSeq) alpha-galactosidase A [K01189; EC 3.2.1.22]
- manba (138205196): (RefSeq) beta-mannosidase [K01192; EC 3.2.1.25]
- 138196653: beta-glucuronidase-like [K01195; EC 3.2.1.31]
- 138196654: beta-glucuronidase-like [K01195; EC 3.2.1.31]
- 138192812: LOW QUALITY PROTEIN: hyaluronidase-2 [K01197; EC 3.2.1.35]
- hyal3 (138193425): (RefSeq) hyaluronidase-3 [K01197; EC 3.2.1.35]
- hyal2b (138194712): (RefSeq) hyaluronidase-2 [K01197; EC 3.2.1.35]
- hyal1 (138195680): (RefSeq) hyaluronidase-1 isoform X1 [K01197; EC 3.2.1.35]
- hyal2a (138195695): (RefSeq) hyaluronidase-2 [K01197; EC 3.2.1.35]
- 138202723: hyaluronidase PH-20-like [K01197; EC 3.2.1.35]
- 138205923: hyaluronidase-4-like [K01197; EC 3.2.1.35]
- 138206157: hyaluronidase PH-20-like [K01197; EC 3.2.1.35]
- 138206246: hyaluronidase-5-like [K01197; EC 3.2.1.35]
- hyal6 (138206278): (RefSeq) hyaluronoglucosaminidase 6 [K01197; EC 3.2.1.35]
- hyal4 (138206310): (RefSeq) hyaluronidase-4 [K01197; EC 3.2.1.35]
- 138206360: hyaluronidase-5-like [K01197; EC 3.2.1.35]
- gba1 (138194184): (RefSeq) lysosomal acid glucosylceramidase [K01201; EC 3.2.1.45]
- galcb (138212167): (RefSeq) galactocerebrosidase isoform X1 [K01202; EC 3.2.1.46]
- naga (138203488): (RefSeq) alpha-N-acetylgalactosaminidase [K01204; EC 3.2.1.49]
- naglu (138209762): (RefSeq) alpha-N-acetylglucosaminidase [K01205; EC 3.2.1.50]
- fuca2 (138204971): (RefSeq) plasma alpha-L-fucosidase [K01206; EC 3.2.1.51]
- 138214835: tissue alpha-L-fucosidase-like [K01206; EC 3.2.1.51]
- idua (138192004): (RefSeq) alpha-L-iduronidase [K01217; EC 3.2.1.76]
- ctsc (138197231): (RefSeq) dipeptidyl peptidase 1 [K01275; EC 3.4.14.1]
- tpp1 (138199945): (RefSeq) tripeptidyl-peptidase 1 [K01279; EC 3.4.14.9]
- ctsba (138213238): cathepsin B [K01363; EC 3.4.22.1]
- cts12 (138198896): (RefSeq) digestive cysteine proteinase 2 [K01365; EC 3.4.22.15]
- ctsl.1 (138200042): (RefSeq) cathepsin L.1 [K01365; EC 3.4.22.15]
- ctsla (138215991): (RefSeq) cathepsin La isoform X1 [K01365; EC 3.4.22.15]
- ctsh (138206618): (RefSeq) pro-cathepsin H [K01366; EC 3.4.22.16]
- 138212864: pro-cathepsin H-like [K01366; EC 3.4.22.16]
- ctss2.1 (138213782): (RefSeq) cathepsin S, ortholog2, tandem duplicate 1 isoform X1 [K01368; EC 3.4.22.27]
- lgmn (138205029): (RefSeq) legumain [K01369; EC 3.4.22.34]
- ctsk (138213783): (RefSeq) cathepsin K [K01371; EC 3.4.22.38]
- ctss1 (138214411): (RefSeq) cathepsin S, ortholog 1 [K01371; EC 3.4.22.38]
- ctsf (138211708): (RefSeq) cathepsin F [K01373; EC 3.4.22.41]
- ctso (138211324): (RefSeq) cathepsin O [K01374; EC 3.4.22.42]
- ctsd (138192309): (RefSeq) cathepsin D [K01379; EC 3.4.23.5]
- napsa (138198295): (RefSeq) napsin-A [K01379; EC 3.4.23.5]
- nots (138192170): (RefSeq) nothepsin [K01382; EC 3.4.23.34]
- aga (138211071): (RefSeq) N(4)-(beta-N-acetylglucosaminyl)-L-asparaginase [K01444; EC 3.5.1.26]
- sgsh (138192401): (RefSeq) N-sulphoglucosamine sulphohydrolase isoform X1 [K01565; EC 3.10.1.1]
- atp6v1h (138203111): V-type H+-transporting ATPase subunit H [K02144]
- 138196456: V-type proton ATPase catalytic subunit A-like [K02145; EC 7.1.2.2]
- atp6v1ab (138204273): (RefSeq) V-type proton ATPase catalytic subunit A [K02145; EC 7.1.2.2]
- 138213845: LOW QUALITY PROTEIN: V-type proton ATPase subunit d 1-like [K02146]
- 138213866: V-type proton ATPase subunit d 1-like [K02146]
- atp6v1b2b (138208863): V-type H+-transporting ATPase subunit B [K02147]
- atp6v1b2a (138213492): V-type H+-transporting ATPase subunit B [K02147]
- 138204926: V-type H+-transporting ATPase subunit C [K02148]
- 138211867: V-type H+-transporting ATPase subunit C [K02148]
- atp6v1c1b (138214679): V-type H+-transporting ATPase subunit C [K02148]
- atp6v1d (138205582): V-type H+-transporting ATPase subunit D [K02149]
- atp6v1e1a (138206223): V-type H+-transporting ATPase subunit E [K02150]
- atp6v1e1b (138207573): V-type H+-transporting ATPase subunit E [K02150]
- atp6v1f (138195788): V-type H+-transporting ATPase subunit F [K02151]
- atp6v1g1 (138209174): V-type H+-transporting ATPase subunit G [K02152]
- atp6v0e2 (138208824): V-type H+-transporting ATPase subunit e [K02153]
- atp6v0e1 (138211191): V-type H+-transporting ATPase subunit e [K02153]
- atp6v0a1a (138197773): V-type H+-transporting ATPase subunit a [K02154]
- atp6v0a2a (138207267): V-type H+-transporting ATPase subunit a [K02154]
- atp6v0a1b (138209789): V-type H+-transporting ATPase subunit a [K02154]
- tcirg1b (138211794): V-type H+-transporting ATPase subunit a [K02154]
- atp6v0a2b (138215746): V-type H+-transporting ATPase subunit a [K02154]
- atp6v0ca (138198381): V-type H+-transporting ATPase 16kDa proteolipid subunit [K02155]
- atp6v0cb (138202064): V-type H+-transporting ATPase 16kDa proteolipid subunit [K02155]
- atp6v0b (138203090): V-type H+-transporting ATPase 21kDa proteolipid subunit [K03661]
- 138193598: V-type H+-transporting ATPase S1 subunit [K03662]
- atp6ap1b (138193656): V-type H+-transporting ATPase S1 subunit [K03662]
- lamtor3 (138194631): ragulator complex protein LAMTOR3 [K04370]
- clta (138208702): clathrin light chain A [K04644]
- cltb (138211593): clathrin light chain B [K04645]
- cltcl1 (138191766): clathrin heavy chain [K04646]
- cltca (138196706): clathrin heavy chain [K04646]
- 138197120: clathrin heavy chain [K04646]
- mcoln1b (138198147): mucolipin 1 [K04992]
- mcoln1a (138209381): mucolipin 1 [K04992]
- mcoln2 (138198553): mucolipin 2 [K04993]
- clcn7 (138198327): chloride channel 7 [K05016]
- tlr3 (138209447): toll-like receptor 3 [K05401]
- tlr9 (138192955): toll-like receptor 7 [K05404]
- tlr7 (138200926): toll-like receptor 7 [K05404]
- abca2 (138208336): ATP-binding cassette, subfamily A (ABC1), member 2 [K05642]
- abca5 (138204596): ATP-binding cassette, subfamily A (ABC1), member 5 [K05648]
- pla2g15 (138212383): (RefSeq) lysosomal phospholipase A and acyltransferase [K06129; EC 3.1.1.5]
- cd63 (138193080): CD63 antigen [K06497]
- cd68 (138215592): CD68 antigen [K06501]
- lamp1b (138201021): lysosomal-associated membrane protein 1/2 [K06528]
- lamp2 (138210972): lysosomal-associated membrane protein 1/2 [K06528]
- lamp1a (138212913): lysosomal-associated membrane protein 1/2 [K06528]
- cd164 (138203372): CD164 antigen [K06546]
- lamp3 (138200648): lysosomal-associated membrane protein 3 [K06562]
- igf2r (138212087): insulin-like growth factor 2 receptor [K06564]
- mtor (138192676): (RefSeq) serine\/threonine-protein kinase mTOR isoform X1 [K07203; EC 2.7.11.1]
- rptor (138209491): regulatory associated protein of mTOR [K07204]
- 138199116: ras-related protein rab7-like [K07897; EC 3.6.5.2]
- 138201163: ras-related protein rab7 [K07897; EC 3.6.5.2]
- 138203767: ras-related protein rab7 [K07897; EC 3.6.5.2]
- arl8ba (138195505): ADP-ribosylation factor-like protein 8B-A [K07955]
- 138205741: ADP-ribosylation factor-like protein 8B [K07955]
- 138215507: ADP-ribosylation factor-like protein 8A [K07955]
- 138197689: solute carrier family 2, facilitated glucose transporter member 6-like [K08144]
- gnptab (138207487): (RefSeq) N-acetylglucosamine-1-phosphotransferase subunits alpha\/beta [K08239; EC 2.7.8.17]
- mlst8 (138202183): target of rapamycin complex subunit LST8 [K08266]
- bloc1s4 (138214881): biogenesis of lysosome-related organelles complex 1 subunit 4 [K08366]
- stx17 (138194270): syntaxin 17 [K08491]
- snap29 (138192001): synaptosomal-associated protein 29 [K08509]
- 138208343: vesicle-associated membrane protein 8-like [K08512]
- vamp7 (138211349): vesicle-associated membrane protein 7 [K08515]
- ctsz (138202323): (RefSeq) cathepsin Z [K08568; EC 3.4.18.1]
- 138203201: cathepsin Z [K08568; EC 3.4.18.1]
- tfe3b (138204175): transcription factor E3 [K09105]
- tfe3a (138215548): transcription factor E3 [K09105]
- mitfb (138192924): microphthalmia-associated transcription factor [K09455]
- mitfa (138199533): microphthalmia-associated transcription factor [K09455]
- gnptg (138202091): N-acetylglucosamine-1-phosphate transferase, gamma subunit [K10087]
- m6pr (138194094): cation-dependent mannose-6-phosphate receptor [K10089]
- 138200927: toll-like receptor 8 [K10170]
- 138195594: heparan-alpha-glucosaminide N-acetyltransferase [K10532; EC 2.3.1.78]
- hgsnat (138209676): (RefSeq) heparan-alpha-glucosaminide N-acetyltransferase isoform X1 [K10532; EC 2.3.1.78]
- telo2 (138202074): telomere length regulation protein [K11137]
- ap2a1 (138215472): AP-2 complex subunit alpha [K11824]
- ap2b1 (138196089): AP-2 complex subunit beta-1 [K11825]
- 138202795: AP-2 complex subunit mu-1 [K11826]
- ap2s1 (138197356): AP-2 complex subunit sigma-1 [K11827]
- slc17a5 (138195153): MFS transporter, ACS family, solute carrier family 17 (sodium-dependent inorganic phosphate cotransporter), member 5 [K12301]
- 138214292: MFS transporter, ACS family, solute carrier family 17 (sodium-dependent inorganic phosphate cotransporter), member 5 [K12301]
- entpd4 (138191675): (RefSeq) ectonucleoside triphosphate diphosphohydrolase 4 isoform X1 [K12305; EC 3.6.1.6]
- mfsd8l2 (138192215): MFS transporter, DHA1 family, ceroid-lipofuscinosis neuronal protein 7 [K12307]
- mfsd8 (138195748): MFS transporter, DHA1 family, ceroid-lipofuscinosis neuronal protein 7 [K12307]
- mfsd8l1 (138200602): MFS transporter, DHA1 family, ceroid-lipofuscinosis neuronal protein 7 [K12307]
- glb1 (138209450): (RefSeq) beta-galactosidase [K12309; EC 3.2.1.23]
- ctbs (138198546): di-N-acetylchitobiase [K12310; EC 3.2.1.-]
- man2b1 (138209201): (RefSeq) lysosomal alpha-mannosidase [K12311; EC 3.2.1.24]
- gaa2 (138209026): (RefSeq) lysosomal alpha-glucosidase [K12316; EC 3.2.1.20]
- asah1b (138209302): (RefSeq) acid ceramidase [K12348; EC 3.5.1.23]
- smpd1 (138196372): (RefSeq) sphingomyelin phosphodiesterase [K12350; EC 3.1.4.12]
- cln6a (138208080): ceroid-lipofuscinosis neuronal protein 6 [K12359]
- cln8 (138199749): ceroid-lipofuscinosis neuronal protein 8 [K12360]
- hexa (138206446): (RefSeq) beta-hexosaminidase subunit alpha isoform X1 [K12373; EC 3.2.1.52]
- hexb (138209705): (RefSeq) beta-hexosaminidase subunit beta isoform X1 [K12373; EC 3.2.1.52]
- psap (138195496): saposin [K12382]
- 138207212: saposin [K12382]
- sftpbb (138215931): saposin [K12382]
- gm2a (138210341): ganglioside GM2 activator [K12383]
- scarb2c (138207000): lysosome membrane protein 2 [K12384]
- 138210719: lysosome membrane protein 2 [K12384]
- scarb2a (138215858): lysosome membrane protein 2 [K12384]
- ctns (138199064): cystinosin [K12386]
- laptm4a (138203324): lysosomal-associated transmembrane protein [K12387]
- 138211852: lysosomal-associated transmembrane protein [K12387]
- laptm4b (138214822): lysosomal-associated transmembrane protein [K12387]
- 138202800: sortilin-like [K12388]
- 138207604: sortilin [K12388]
- cln3 (138215280): battenin [K12389]
- cln5 (138201089): ceroid-lipofuscinosis neuronal protein 5 [K12390]
- ap1g2 (138207259): AP-1 complex subunit gamma-1 [K12391]
- ap1g1 (138213051): AP-1 complex subunit gamma-1 [K12391]
- ap1b1 (138215879): AP-1 complex subunit beta-1 [K12392]
- 138199102: AP-1 complex subunit mu [K12393]
- ap1m3 (138200442): AP-1 complex subunit mu [K12393]
- ap1m1 (138203156): AP-1 complex subunit mu [K12393]
- ap1m2 (138208985): AP-1 complex subunit mu [K12393]
- 138198960: AP-1 complex subunit sigma 1/2 [K12394]
- ap1s3b (138202899): AP-1 complex subunit sigma 1/2 [K12394]
- 138212848: AP-1 complex subunit sigma 1/2 [K12394]
- ap1s1 (138215624): AP-1 complex subunit sigma 1/2 [K12394]
- ap1s3a (138197020): AP-1 complex subunit sigma-3 [K12395]
- ap3d1 (138198772): AP-3 complex subunit delta [K12396]
- 138206745: AP-3 complex subunit beta [K12397]
- ap3b1a (138207561): AP-3 complex subunit beta [K12397]
- ap3s1 (138191490): AP-3 complex subunit sigma [K12399]
- ap3s2 (138213303): AP-3 complex subunit sigma [K12399]
- ap4e1 (138205750): AP-4 complex subunit epsilon-1 [K12400]
- ap4b1 (138210220): AP-4 complex subunit beta-1 [K12401]
- ap4m1 (138194933): AP-4 complex subunit mu-1 [K12402]
- ap4s1 (138200265): AP-4 complex subunit sigma-1 [K12403]
- 138212924: lysosomal protective protein [K13289; EC 3.4.16.5]
- ctsa (138214270): (RefSeq) lysosomal protective protein [K13289; EC 3.4.16.5]
- 138199868: Niemann-Pick C2 protein [K13443]
- sumf1 (138201757): (RefSeq) formylglycine-generating enzyme isoform X1 [K13444; EC 1.8.3.7]
- tpcn2 (138215685): two pore calcium channel protein 2 [K14077]
- slc36a1 (138210360): solute carrier family 36 (proton-coupled amino acid transporter) [K14209]
- acp5b (138199212): (RefSeq) tartrate-resistant acid phosphatase type 5b isoform X1 [K14379; EC 3.1.3.2]
- acp5a (138208163): (RefSeq) tartrate-resistant acid phosphatase type 5a isoform X1 [K14379; EC 3.1.3.2]
- 138208169: tartrate-resistant acid phosphatase type 5-like [K14379; EC 3.1.3.2]
- acp2 (138208521): (RefSeq) lysosomal acid phosphatase [K14410; EC 3.1.3.2]
- slc15a4 (138191712): solute carrier family 15 (peptide/histidine transporter), member 3/4 [K14638]
- slc38a9 (138210093): solute carrier family 38 (sodium-coupled neutral amino acid transporter), member 9 [K14995]
- 138195212: equilibrative nucleoside transporter 1-like [K15014]
- 138204026: equilibrative nucleoside transporter 2-like [K15014]
- akt1s1 (138207797): proline-rich AKT1 substrate 1 [K16184]
- rraga (138196580): Ras-related GTP-binding protein A/B [K16185]
- rragca (138193691): Ras-related GTP-binding protein C/D [K16186]
- 138200678: Ras-related GTP-binding protein C/D [K16186]
- rragcb (138214281): Ras-related GTP-binding protein C/D [K16186]
- bloc1s2 (138198878): biogenesis of lysosome-related organelles complex 1 subunit 2 [K16750]
- tpcn1 (138191486): two pore calcium channel protein 1 [K16896]
- 138197482: vacuolar protein sorting-associated protein 26A/B [K18466]
- vps26bl (138207653): vacuolar protein sorting-associated protein 26A/B [K18466]
- vps26a (138213076): vacuolar protein sorting-associated protein 26A/B [K18466]
- vps29 (138205118): vacuolar protein sorting-associated protein 29 [K18467]
- vps35 (138212486): vacuolar protein sorting-associated protein 35 [K18468]
- ap5b1 (138191618): AP-5 complex subunit beta-1 [K19022]
- ap5z1 (138198282): AP-5 complex subunit zeta-1 [K19025]
- spg11 (138205832): spatacsin [K19026]
- zfyve26 (138205038): zinc finger FYVE domain-containing protein 26 [K19027]
- 138209106: lipopolysaccharide-induced tumor necrosis factor-alpha factor [K19363]
- vps13a (138192009): vacuolar protein sorting-associated protein 13A/C [K19525]
- vps13c (138213885): vacuolar protein sorting-associated protein 13A/C [K19525]
- snapin (138214335): SNARE-associated protein Snapin [K20002]
- vps11 (138207666): vacuolar protein sorting-associated protein 11 [K20179]
- vps16 (138207114): vacuolar protein sorting-associated protein 16 [K20180]
- vps18 (138203538): vacuolar protein sorting-associated protein 18 [K20181]
- vps33a (138215713): vacuolar protein sorting-associated protein 33A [K20182]
- vps39 (138205065): Vam6/Vps39-like protein vacuolar protein sorting-associated protein 39 [K20183]
- vps41 (138204384): vacuolar protein sorting-associated protein 41 [K20184]
- bloc1s1 (138197212): biogenesis of lysosome-related organelles complex 1 subunit 1 [K20185]
- bloc1s6 (138212912): biogenesis of lysosome-related organelles complex 1 subunit 6 [K20188]
- dtnbp1a (138211839): dysbindin [K20189]
- dtnbp1b (138214716): dysbindin [K20189]
- lamtor1 (138197170): ragulator complex protein LAMTOR1 [K20397]
- lamtor2 (138214006): ragulator complex protein LAMTOR2 [K20398]
- lamtor4 (138195789): ragulator complex protein LAMTOR4 [K20399]
- deptor (138194429): DEP domain-containing mTOR-interacting protein [K20402]
- 138203511: DEP domain-containing mTOR-interacting protein [K20402]
- tti1 (138193302): TELO2-interacting protein 1 [K20403]
- 138210614: oxysterol-binding protein 1-like isoform X1 [K20456]
- osbpl3b (138194321): oxysterol-binding protein-related protein 3/6/7 [K20463]
- osbpl6 (138200894): oxysterol-binding protein-related protein 3/6/7 [K20463]
- osbpl7 (138204505): oxysterol-binding protein-related protein 3/6/7 [K20463]
- 138214214: oxysterol-binding protein-related protein 3/6/7 [K20463]
- 138214862: oxysterol-binding protein-related protein 3/6/7 [K20463]
- osbpl5 (138205844): oxysterol-binding protein-related protein 5 [K20464]
- kxd1 (138206590): KxDL motif-containing protein 1 [K20818]
- borcs6 (138193159): BLOC-1 related complex subunit 6 [K20820]
- borcs7 (138213559): BLOC-1 related complex subunit 7 [K20821]
- borcs8 (138198629): BLOC-1 related complex subunit 8 [K20822]
- slc11a2 (138202364): natural resistance-associated macrophage protein 2 [K21398]
- fig4a (138203409): phosphatidylinositol 3,5-bisphosphate 5-phosphatase [K22913; EC 3.1.3.-]
- plekhm1 (138204719): pleckstrin homology domain-containing family M member 1 [K23282]
- ostm1 (138203361): osteopetrosis-associated transmembrane protein 1 (chloride channel 7 beta subunit) [K23863]
- dmxl1 (138191571): rabconnectin-3a [K24155]
- dmxl2 (138213170): rabconnectin-3a [K24155]
- rogdi (138214217): protein rogdi [K24628]
- 138210036: rabconnectin-3b [K24738]
- tmem175 (138210281): TMEM175 potassium channel family protein [K24915]
- 138200003: nuclear receptor coactivator 7 [K25442]
- ncoa7b (138203434): nuclear receptor coactivator 7 [K25442]
- gpr155b (138195117): lysosomal cholesterol signaling protein [K28455]
- gpr155a (138200878): lysosomal cholesterol signaling protein [K28455]
